2-deoxy-D-ribose 1-phosphate degradation in Phytophthora kernoviae

Class: Carbohydrate degradation. Proteins placed by automatic annotation (unreviewed entries).

Sub-pathway: D-glyceraldehyde 3-phosphate and acetaldehyde from 2-deoxy-alpha-D-ribose 1-phosphate
Step 2 of 2: deoxyribose-phosphate aldolase (EC 4.1.2.4). Genes: BBO99_00000425 (A0A421F372)
  2-deoxy-D-ribose 5-phosphate = D-glyceraldehyde 3-phosphate + acetaldehyde [RHEA:12821]
